Pathway: Inositol phosphate metabolism - Sphingobium wenxiniae
KEGG pathway sbd00562
Organism: Sphingobium wenxiniae (Prokaryotes > Bacteria > Alphaproteobacteria > Sphingobium)
Projected from a reference pathway through KEGG orthologs, so not all of it need apply to this organism.
Class: Metabolism > Carbohydrate metabolism

[Reactions]
* 1D-myo-Inositol 3-phosphate => myo-Inositol. 1D-myo-Inositol 3-phosphate + H2O <=> myo-Inositol + Orthophosphate (R01187, EC 3.1.3.25). Catalysed by myo-inositol-1(or 4)-monophosphatase: ATN00_03300, ATN00_16810.
* Inositol 1-phosphate => myo-Inositol. Inositol 1-phosphate + H2O <=> myo-Inositol + Orthophosphate (R01185, EC 3.1.3.25). Catalysed by myo-inositol-1(or 4)-monophosphatase: ATN00_03300, ATN00_16810.
* 3-Oxopropanoate => Acetyl-CoA. 3-Oxopropanoate + CoA + NAD+ <=> Acetyl-CoA + CO2 + NADH + H+ (R00705, EC 1.2.1.18, 1.2.1.27). Catalysed by malonate-semialdehyde dehydrogenase (acetylating) / methylmalonate-semialdehyde dehydrogenase: ATN00_18045.
* 3-Oxopropanoate => Acetyl-CoA. 3-Oxopropanoate + CoA + NADP+ <=> Acetyl-CoA + CO2 + NADPH + H+ (R00706, EC 1.2.1.18). Catalysed by malonate-semialdehyde dehydrogenase (acetylating) / methylmalonate-semialdehyde dehydrogenase: ATN00_18045.
* Glycerone phosphate => D-Glyceraldehyde 3-phosphate. D-Glyceraldehyde 3-phosphate <=> Glycerone phosphate (R01015, EC 5.3.1.1). Catalysed by triosephosphate isomerase (TIM): ATN00_09110.
* myo-Inositol 4-phosphate => myo-Inositol. myo-Inositol 4-phosphate + H2O <=> myo-Inositol + Orthophosphate (R01186, EC 3.1.3.25). Catalysed by myo-inositol-1(or 4)-monophosphatase: ATN00_03300, ATN00_16810.
* Phytic acid => D-myo-Inositol 1,2,4,5,6-pentakisphosphate. Phytic acid + H2O <=> D-myo-Inositol 1,2,4,5,6-pentakisphosphate + Orthophosphate (R03371, EC 3.1.3.8). Catalysed by 3-phytase: ATN00_04930.
